Organism: Cucumis sativus
Source: MapMan bin assignment (MapMan store resource 536)

Genes assigned to this bin (1):
- csav3_1g011930

MapMan bin: Protein homeostasis > ubiquitin-proteasome system > N-degron pathways > Pro/N-degron pathway > GID ubiquitination complex > component GID8
Identifier: 19.2.1.3.1.8
Parent bin: Protein homeostasis > ubiquitin-proteasome system > N-degron pathways > Pro/N-degron pathway > GID ubiquitination complex
